2508867.3 (emmamglass/ProbioticsAndWomensHealth): Pyruvate metabolism
Organism: Prevotella brunnea
6 reactions and 8 genes.
The model file names no subsystems; reactions are grouped by the subsystem or pathway that their identifiers have in BiGG, VMH, KEGG or MetaCyc, so a group may be only a fragment of its pathway.
Identifiers like mgos:DIU38_001690 are KEGG genes, often of other species, which seem to stand in for this genome's matching genes.

reaction | equation | compartment | EC | gene rule | PMID
Glyoxalase Ii | (R)-S-Lactoylglutathione + H2O <-> GSH + H+ + D-Lactate | cytosol | 3.1.2.6 | mgos:DIU38_001690 or pit:PIN17_0304 | -
Malate Dehydrogenase (Oxaloacetate Decarboxylating) (Nadp+) | NADP + L-Malate <-> NADPH + CO2 + Pyruvate | cytosol | 1.1.1.40 | pdn:HMPREF9137_0167 | -
Ppdk | ATP + Phosphate + Pyruvate -> PPi + AMP + Phosphoenolpyruvate + 2 H+ | cytosol | 2.7.9.1 | pdn:HMPREF9137_2300 | -
Phosphoenolpyruvate Carboxylase | H2O + CO2 + Phosphoenolpyruvate <-> Phosphate + Oxaloacetate + H+ | cytosol | 4.1.1.31 | sht:KO02_05655 | -
NTP:pyruvate O2-phosphotransferase | NTP + Pyruvate <-> NDP + Phosphoenolpyruvate + H+ | cytosol | 2.7.1.40 | mlp:MLM_2537 or pmz:HMPREF0659_A6470 | -
Pyruvate Formate Lyase | CoA + Pyruvate <-> Acetyl-CoA + Formate | cytosol | 2.3.1.54 | pit:PIN17_0386 | -

Genes: mgos:DIU38_001690, pit:PIN17_0304, sht:KO02_05655, pdn:HMPREF9137_2300, mlp:MLM_2537, pmz:HMPREF0659_A6470, pit:PIN17_0386, pdn:HMPREF9137_0167